# Protein modification > lipidation > glycophosphatidylinositol (GPI) anchor addition > GPI pre-assembly > GPI N-acetylglucosamine transferase complex > component PIG-A

Organism: Cucumis sativus
Source: MapMan bin assignment (MapMan store resource 536)

Genes assigned to this bin (1):
- csav3_1g042370

Identifier: 18.3.4.1.1.1
Parent bin: Protein modification > lipidation > glycophosphatidylinositol (GPI) anchor addition > GPI pre-assembly > GPI N-acetylglucosamine transferase complex
